RNA biosynthesis > transcriptional regulation > GRF-GIF transcription factor complex
Solanum tuberosum, MapMan bin assignment (PLAZA 5.0)

Identifier: 15.5.50
Parent bin: RNA biosynthesis > transcriptional regulation
Child terms with annotated genes: RNA biosynthesis > transcriptional regulation > GRF-GIF transcription factor complex > component GRF (11); RNA biosynthesis > transcriptional regulation > GRF-GIF transcription factor complex > cofactor component GIF (4)

RNA biosynthesis > transcriptional regulation > GRF-GIF transcription factor complex > component GRF (11):
LOC102595967, LOC102583957, LOC102580024, PGSC0003DMG400003915, LOC102584254, LOC102582107, LOC102591630, LOC102601540, LOC102584006, PGSC0003DMG400013004, LOC102587130

RNA biosynthesis > transcriptional regulation > GRF-GIF transcription factor complex > cofactor component GIF (4):
- LOC102600927 (GRF1-interacting factor 1-like)
- LOC102593346 (GRF1-interacting factor 1-like)
- LOC102597163 (GRF1-interacting factor 3-like)
- LOC102582966 (GRF1-interacting factor 2-like)
